A KEGG organism pathway
Organism: Frondihabitans sp. PAMC 28766 (Prokaryotes > Bacteria > Actinomycetota > Frondihabitans)
Derived from the reference map by orthology, which does not show that the pathway is active here.

## Reaction sequence 1
1. L-Glutamate => 4-Aminobutanoate. L-Glutamate <=> 4-Aminobutanoate + CO2 (R00261, EC 4.1.1.15). Catalysed by glutamate decarboxylase: AX769_13600, AX769_16690, AX769_22675.
2. 4-Aminobutanoate <=> Succinate semialdehyde. 4-Aminobutanoate + 2-Oxoglutarate <=> Succinate semialdehyde + L-Glutamate (R01648, EC 2.6.1.19). Catalysed by 4-aminobutyrate aminotransferase / (S)-3-amino-2-methylpropionate transaminase / 5-aminovalerate transaminase: AX769_20525.
3. Succinate semialdehyde => Succinate. Succinate semialdehyde + NAD+ + H2O <=> Succinate + NADH + H+ (R00713, EC 1.2.1.16). Catalysed by succinate-semialdehyde dehydrogenase / glutarate-semialdehyde dehydrogenase: AX769_13580, AX769_20530, AX769_21555. Alternatively: Succinate semialdehyde + NADP+ + H2O <=> Succinate + NADPH + H+ (R00714, EC 1.2.1.16, 1.2.1.79). Catalysed by succinate-semialdehyde dehydrogenase / glutarate-semialdehyde dehydrogenase: AX769_13580, AX769_20530, AX769_21555.

## Further reactions
Acetyl-CoA <=> Acetoacetyl-CoA. 2 Acetyl-CoA <=> CoA + Acetoacetyl-CoA (R00238, EC 2.3.1.9). Catalysed by acetyl-CoA C-acetyltransferase: AX769_11600.
(S)-3-Hydroxy-3-methylglutaryl-CoA => Acetoacetate + Acetyl-CoA. (S)-3-Hydroxy-3-methylglutaryl-CoA <=> Acetyl-CoA + Acetoacetate (R01360, EC 4.1.3.4). Catalysed by hydroxymethylglutaryl-CoA lyase: AX769_18980.
Succinate <=> Fumarate. Quinone + Succinate <=> Hydroquinone + Fumarate (R02164, EC 1.3.5.1). Catalysed by succinate dehydrogenase flavoprotein subunit: AX769_18345; succinate dehydrogenase iron-sulfur subunit: AX769_18350; succinate dehydrogenase cytochrome b subunit: AX769_18335; succinate dehydrogenase membrane anchor subunit: AX769_18340.
Pyruvate => (S)-2-Acetolactate. (S)-2-Acetolactate + CO2 <=> 2 Pyruvate (R00226, EC 2.2.1.6). Catalysed by acetolactate synthase I/III small subunit: AX769_15680.
Crotonoyl-CoA <=> (S)-3-Hydroxybutanoyl-CoA. (S)-3-Hydroxybutanoyl-CoA <=> Crotonoyl-CoA + H2O (R03026, EC 4.2.1.17). Catalysed by enoyl-CoA hydratase: AX769_18880.
(S)-3-Hydroxybutanoyl-CoA <=> Acetoacetyl-CoA. (S)-3-Hydroxybutanoyl-CoA + NADP+ <=> Acetoacetyl-CoA + NADPH + H+ (R01976, EC 1.1.1.157). Catalysed by 3-hydroxybutyryl-CoA dehydrogenase: AX769_17355.

Name of this pathway: Butanoate metabolism - Frondihabitans sp. PAMC 28766
KEGG pathway frp00650
Class: Metabolism > Carbohydrate metabolism

## Modules complete in this genome
GABA (gamma-Aminobutyrate) shunt (M00027)
